L-alanine degradation via transaminase pathway in Trichinella spiralis

Class: Amino-acid degradation. Proteins placed by automatic annotation (unreviewed entries).

Sub-pathway: pyruvate from L-alanine
Step 1 of 1: alanine transaminase (EC 2.6.1.2). Genes: gpt2 (T01_923, A0A0V1AZD9)
  L-alanine + 2-oxoglutarate = pyruvate + L-glutamate [RHEA:19453]
